One subsystem of AGORA2 Klebsiella sp OBRC7, a genome-scale metabolic model of Klebsiella sp OBRC7, version 2.01: 19 reactions and 18 genes.
Reactions are grouped by the subsystem they have in other AGORA2 strains.

reaction | equation | compartment | EC | gene rule | PMID
L-aspartate oxidase | L-aspartate + H2O + O2 => Hydrogen peroxide + Ammonium + Oxaloacetate | cytoplasm | 1.4.3.16 | HMPREF1144_RS25140 | -
L-aspartate oxidase | L-aspartate + Fumarate => H+ + Iminoaspartate + Succinate | cytoplasm | 1.4.3.16 | - | -
quinolinate synthase | Dihydroxyacetone phosphate + Iminoaspartate => 2 H2O + phosphate + quinolinate(2-) | cytoplasm | 4.1.99.- | HMPREF1144_RS15780 | -
Nicotinate-Nucleotide Diphosphorylase (Carboxylating) | 2 H+ + 5-Phospho-alpha-D-ribose 1-diphosphate + quinolinate(2-) => CO2 + Nicotinate D-ribonucleotide + Diphosphate | cytoplasm | 2.4.2.19 | HMPREF1144_RS26660 | -
Nicotinate-Nucleotide Adenylyltransferase | ATP + H+ + Nicotinate D-ribonucleotide => Deamino-NAD+ + Diphosphate | cytoplasm | 2.7.7.1, 2.7.7.18 | HMPREF1144_RS01115 | -
NAD synthase (nh3) | ATP + Deamino-NAD+ + Ammonium => AMP + H+ + NAD+ + Diphosphate | cytoplasm | 6.3.1.5, 6.3.5.1 | HMPREF1144_RS17250 | -
Nicotinate-nucleotide dimethylbenzimidazole phosphoribosyltransferase | 5,6-Dimethylbenzimidazole + Nicotinate D-ribonucleotide => N1-(5-Phospho-alpha-D-ribosyl)-5,6-dimethylbenzimidazole + H+ + Nicotinate | cytoplasm | 2.4.2.21 | HMPREF1144_RS00080 | -
NAPRTase | H+ + Nicotinate + 5-Phospho-alpha-D-ribose 1-diphosphate => Nicotinate D-ribonucleotide + Diphosphate | cytoplasm | 2.4.2.11 | HMPREF1144_RS14915 | -
Nicotinate D-Ribonucleotide Phosphohydrolase | H2O + Nicotinate D-ribonucleotide => Nicotinate D-ribonucleoside + phosphate | cytoplasm | 3.1.3.-, 3.1.3.5 | HMPREF1144_RS17720 | -
nucleotide phosphatase | H+ + Nicotinate + alpha-D-Ribose 1-phosphate <=> Nicotinate D-ribonucleoside + phosphate | cytoplasm | 2.4.2.1 | HMPREF1144_RS30630 or HMPREF1144_RS17030 | -
L-aspartate oxidase | L-aspartate + O2 => Hydrogen peroxide + H+ + Iminoaspartate | cytoplasm | 1.4.3.16 | HMPREF1144_RS25140 | -
NAD Kinase | ATP + NAD+ => ADP + H+ + NADP+ | cytoplasm | 2.7.1.23 | HMPREF1144_RS05895 | -
NAD kinase (dTTP) | dTTP + NAD+ => dTDP + H+ + NADP+ | cytoplasm | 2.7.1.23 | HMPREF1144_RS05895 | -
NAD(P) transhydrogenase (B-specific) | NAD+ + NADPH <=> NADH + NADP+ | cytoplasm | 1.6.1.1 | HMPREF1144_RS24620 or HMPREF1144_RS28050 or HMPREF1144_RS28055 | -
nicotinamide-nucleotide adenylyltransferase | ATP + H+ + NMN => NAD+ + Diphosphate | cytoplasm | 2.7.7.1, 2.7.7.18 | HMPREF1144_RS18940 | -
NMN phosphatase | ADP + H+ + NMN => ATP + N-Ribosylnicotinamide | cytoplasm | 3.1.3.2 | HMPREF1144_RS18940 | -
Purine-Nucleoside Phosphorylase | phosphate + N-Ribosylnicotinamide <=> H+ + Nicotinamide + alpha-D-Ribose 1-phosphate | cytoplasm | 2.4.2.-, 2.4.2.1 | HMPREF1144_RS17030 or HMPREF1144_RS30630 or HMPREF1144_RS11260 | -
Nicotinamide Ribotide (NMN) Synthetase | H+ + Nicotinamide + 5-Phospho-alpha-D-ribose 1-diphosphate => NMN + Diphosphate | cytoplasm | 2.4.2.12 | HMPREF1144_RS28930 | -
nicotinamidase | H2O + Nicotinamide => Nicotinate + Ammonium | cytoplasm | 3.5.1.19 | HMPREF1144_RS17120 | -

Genes: HMPREF1144_RS25140, HMPREF1144_RS05895, HMPREF1144_RS17250, HMPREF1144_RS14915, HMPREF1144_RS18940, HMPREF1144_RS28930, HMPREF1144_RS17120, HMPREF1144_RS01115, HMPREF1144_RS00080, HMPREF1144_RS26660, HMPREF1144_RS30630, HMPREF1144_RS17030, HMPREF1144_RS17720, HMPREF1144_RS11260, HMPREF1144_RS15780, HMPREF1144_RS24620, HMPREF1144_RS28050, HMPREF1144_RS28055

Subsystem: NAD metabolism